Cell cycle organisation > DNA replication > elongation > DNA-tracking platform
Utricularia gibba, MapMan bin assignment (PLAZA 5.0)

Identifier: 13.2.3.4
Parent bin: Cell cycle organisation > DNA replication > elongation
Child terms with annotated genes: Cell cycle organisation > DNA replication > elongation > DNA-tracking platform > sliding clamp protein (PCNA) (2); Cell cycle organisation > DNA replication > elongation > DNA-tracking platform > PCNA sliding clamp loader complex (2)

Cell cycle organisation > DNA replication > elongation > DNA-tracking platform > sliding clamp protein (PCNA) (2):
unitig_747.g22020, unitig_0.g1546

Cell cycle organisation > DNA replication > elongation > DNA-tracking platform > PCNA sliding clamp loader complex (2):
unitig_21.g20661, unitig_699.g19732
